Selenocysteinyl-tRNA(Sec) biosynthesis in Virgisporangium ochraceum

Class: Aminoacyl-tRNA biosynthesis. Proteins placed by automatic annotation (unreviewed entries).

Sub-pathway: L-seryl-tRNA(Sec) from L-serine and tRNA(Sec)
Step 1 of 1: serine--tRNA ligase (EC 6.1.1.11). Genes: serS (Voc01_009820, A0A8J3ZR88)
  tRNA(Sec) + L-serine + ATP = L-seryl-tRNA(Sec) + AMP + diphosphate + H(+) [RHEA:42580]
  tRNA(Ser) + L-serine + ATP = L-seryl-tRNA(Ser) + AMP + diphosphate + H(+) [RHEA:12292]

Sub-pathway: selenocysteinyl-tRNA(Sec) from L-seryl-tRNA(Sec) (bacterial route)
Step 1 of 1: L-seryl-tRNA(Sec) selenium transferase (EC 2.9.1.1). Genes: selA_1 (Voc01_022890, A0A8J3ZQU8), selA_2 (Voc01_056170, A0A8J4A071)
  L-seryl-tRNA(Sec) + selenophosphate + H(+) = L-selenocysteinyl-tRNA(Sec) + phosphate [RHEA:22728]
